L-proline biosynthesis in Trichoderma atroviride IMI 206040

Class: Amino-acid biosynthesis. Proteins placed by automatic annotation (unreviewed entries).

Sub-pathway: L-glutamate 5-semialdehyde from L-glutamate
Step 2 of 2: glutamate-5-semialdehyde dehydrogenase (EC 1.2.1.41). Genes: TRIATDRAFT_297874 (G9NK03)
  L-glutamate 5-semialdehyde + phosphate + NADP(+) = L-glutamyl 5-phosphate + NADPH + H(+) [RHEA:19541]

Sub-pathway: L-glutamate 5-semialdehyde from L-ornithine
Step 1 of 1: ornithine aminotransferase (EC 2.6.1.13). Genes: TRIATDRAFT_299351 (G9NUH2)
  a 2-oxocarboxylate + L-ornithine = L-glutamate 5-semialdehyde + an L-alpha-amino acid [RHEA:13877]

Sub-pathway: L-proline from L-glutamate 5-semialdehyde
Step 1 of 1: pyrroline-5-carboxylate reductase (EC 1.5.1.2). Genes: TRIATDRAFT_297111 (G9NFY3), TRIATDRAFT_135389 (G9P4Q5)
  L-proline + NADP(+) = (S)-1-pyrroline-5-carboxylate + NADPH + 2 H(+) [RHEA:14109]
